# Ribosome - Fulvivirga lutea
KEGG pathway fuv03010
Organism: Fulvivirga lutea (Prokaryotes > Bacteria > Bacteroidota > Fulvivirga)
Genes are placed on KEGG's reference pathway by orthology. The organism may not use every step.
Class: Genetic Information Processing > Translation

## Genes
* JR347_02320: 16S ribosomal RNA [K01977]
* JR347_17085: 16S ribosomal RNA [K01977]
* JR347_02305: 23S ribosomal RNA [K01980]
* JR347_17070: 23S ribosomal RNA [K01980]
* rrf (JR347_02300): 5S ribosomal RNA [K01985]
* rrf (JR347_17065): 5S ribosomal RNA [K01985]
* rpsA (JR347_09610): 30S ribosomal protein S1 [K02945]
* rpsB (JR347_08035): 30S ribosomal protein S2 [K02967]
* rpsC (JR347_01485): 30S ribosomal protein S3 [K02982]
* rpsD (JR347_01385): 30S ribosomal protein S4 [K02986]
* rpsE (JR347_01430): 30S ribosomal protein S5 [K02988]
* JR347_16235: 30S ribosomal protein S6 [K02990]
* rpsH (JR347_01445): 30S ribosomal protein S8 [K02994]
* rpsI (JR347_08030): 30S ribosomal protein S9 [K02996]
* rpsJ (JR347_18300): 30S ribosomal protein S10 [K02946]
* rpsK (JR347_01390): 30S ribosomal protein S11 [K02948]
* JR347_18315: 30S ribosomal protein S12 [K02950]
* rpsM (JR347_01395): 30S ribosomal protein S13 [K02952]
* rpsN (JR347_01450): 30S ribosomal protein S14 [K02954]
* rpsO (JR347_13405): 30S ribosomal protein S15 [K02956]
* JR347_05425: 30S ribosomal protein S16 [K02959]
* rpsQ (JR347_01470): 30S ribosomal protein S17 [K02961]
* JR347_16240: 30S ribosomal protein S18 [K02963]
* rpsS (JR347_01495): 30S ribosomal protein S19 [K02965]
* JR347_17290: 30S ribosomal protein S20 [K02968]
* JR347_02395: 30S ribosomal protein S21 [K02970]
* JR347_11065: 30S ribosomal protein THX [K19033]
* JR347_00020: 50S ribosomal protein L1 [K02863]
* rplB (JR347_01500): 50S ribosomal protein L2 [K02886]
* rplC (JR347_01515): 50S ribosomal protein L3 [K02906]
* rplD (JR347_01510): 50S ribosomal protein L4 [K02926]
* rplE (JR347_01455): 50S ribosomal protein L5 [K02931]
* rplF (JR347_01440): 50S ribosomal protein L6 [K02933]
* JR347_16245: 50S ribosomal protein L9 [K02939]
* JR347_00015: 50S ribosomal protein L10 [K02864]
* rplK (JR347_00025): 50S ribosomal protein L11 [K02867]
* rplL (JR347_00010): 50S ribosomal protein L7/L12 [K02935]
* rplM (JR347_08025): 50S ribosomal protein L13 [K02871]
* rplN (JR347_01465): 50S ribosomal protein L14 [K02874]
* rplO (JR347_01420): 50S ribosomal protein L15 [K02876]
* rplP (JR347_01480): 50S ribosomal protein L16 [K02878]
* rplQ (JR347_01375): 50S ribosomal protein L17 [K02879]
* JR347_01435: 50S ribosomal protein L18 [K02881]
* rplS (JR347_05455): 50S ribosomal protein L19 [K02884]
* rplT (JR347_13740): 50S ribosomal protein L20 [K02887]
* rplU (JR347_05395): 50S ribosomal protein L21 [K02888]
* rplV (JR347_01490): 50S ribosomal protein L22 [K02890]
* rplW (JR347_01505): 50S ribosomal protein L23 [K02892]
* rplX (JR347_01460): 50S ribosomal protein L24 [K02895]
* JR347_15395: 50S ribosomal protein L25/general stress protein Ctc [K02897]
* rpmA (JR347_05400): 50S ribosomal protein L27 [K02899]
* JR347_02145: 50S ribosomal protein L28 [K02902]
* rpmC (JR347_01475): 50S ribosomal protein L29 [K02904]
* rpmD (JR347_01425): 50S ribosomal protein L30 [K02907]
* JR347_07440: type B 50S ribosomal protein L31 [K02909]
* rpmF (JR347_15530): 50S ribosomal protein L32 [K02911]
* rpmG (JR347_02140): 50S ribosomal protein L33 [K02913]
* rpmH (JR347_02345): 50S ribosomal protein L34 [K02914]
* rpmI (JR347_13745): 50S ribosomal protein L35 [K02916]
* ykgO (JR347_01400): type B 50S ribosomal protein L36 [K02919]
